Organism: Zea mays
Source: MapMan bin assignment (PLAZA 5.0)

Genes assigned to this bin (1):
- LOC100275488 (uncharacterized LOC100275488)

MapMan bin: Photosynthesis > photophosphorylation > photosystem II > repair and reassembly cycle > photoprotective factor (MPH1)
Identifier: 1.1.1.4.5
Parent bin: Photosynthesis > photophosphorylation > photosystem II > repair and reassembly cycle
